Regulon: Migut.B01572 targets
Species: Mimulus guttatus
Database: PlantRegMap
Method: promoter motif matches that lie in conserved elements or pass the FunTFBS conservation filter

Targets with a functional binding site (FunTFBS) (9):
Migut.A00262 Migut.O00057 Migut.C01242 Migut.A00461 Migut.F01168 Migut.M00512 Migut.L01101 Migut.J01861 Migut.L00506

Targets with a motif in a conserved element (17):
Migut.A00697, Migut.B00115, Migut.C00354, Migut.C00404, Migut.G00823, Migut.G00824, Migut.H01069, Migut.I00537, Migut.J00594, Migut.J00894, Migut.J00899, Migut.L00596, Migut.L01236, Migut.L01364, Migut.L01705, Migut.M00149, Migut.M01781
